Organism: Pseudo-nitzschia multistriata. Proteins placed by automatic annotation (unreviewed entries).

Sub-pathway: malonyl-CoA from acetyl-CoA
Step 1 of 1: biotin carboxylase (EC 6.3.4.14); acetyl-CoA carboxylase (EC 6.4.1.2). Genes: PSNMU_V1.4_AUG-EV-PASAV3_0084140 (A0A448ZHH5), PSNMU_V1.4_AUG-EV-PASAV3_0119780 (A0A448ZS26)
  N(6)-biotinyl-L-lysyl-[protein] + hydrogencarbonate + ATP = N(6)-carboxybiotinyl-L-lysyl-[protein] + ADP + phosphate + H(+) [RHEA:13501]
  hydrogencarbonate + acetyl-CoA + ATP = malonyl-CoA + ADP + phosphate + H(+) [RHEA:11308]

Pathway: malonyl-CoA biosynthesis (lipid metabolism) in Pseudo-nitzschia multistriata.
